Sesquiterpenoid and triterpenoid biosynthesis - Virgibacillus dokdonensis
KEGG pathway vpn00909
Organism: Virgibacillus dokdonensis (Prokaryotes > Bacteria > Bacilli > Virgibacillus)
The steps and any description are KEGG's general ones. This genome's genes are matched to them by orthology.
Class: Metabolism > Metabolism of terpenoids and polyketides

[Reactions]
  trans,trans-Farnesyl diphosphate => Presqualene diphosphate. 2 trans,trans-Farnesyl diphosphate <=> Diphosphate + Presqualene diphosphate (R00702, EC 2.5.1.21). Catalysed by farnesyl-diphosphate farnesyltransferase: crtB (A21D_00748).
  Presqualene diphosphate => Squalene. Presqualene diphosphate + NADPH + H+ <=> Diphosphate + Squalene + NADP+ (R02872, EC 2.5.1.21). Catalysed by farnesyl-diphosphate farnesyltransferase: crtB.
